Lipoprotein biosynthesis (N-acyl transfer) in Syntrophotalea acetylenivorans

Class: Protein modification. Proteins placed by automatic annotation (unreviewed entries).

Member: apolipoprotein N-acyltransferase (EC 2.3.1.269). Genes: lnt (A7E78_04425, A0A1L3GMH1), lnt (A7E78_05015, A0A1L3GMY5)
  N-terminal S-1,2-diacyl-sn-glyceryl-L-cysteinyl-[lipoprotein] + a glycerophospholipid = N-acyl-S-1,2-diacyl-sn-glyceryl-L-cysteinyl-[lipoprotein] + a 2-acyl-sn-glycero-3-phospholipid + H(+) [RHEA:48228]
